Biotin biosynthesis in Mameliella alba KU6B

Genome GCF_011405015.1 (Alphaproteobacteria); 6 of 8 orthologous groups present.

- UbiE, Ubiquinone/menaquinone biosynthesis C-methylase UbiE/MenG (COG2226): KU6B_RS02515 (WP_172428911.1, 214 aa), KU6B_RS05530 (WP_172429208.1, 245 aa), KU6B_RS10015 (WP_172429647.1, 336 aa), KU6B_RS14390 (WP_069211458.1, 207 aa), KU6B_RS14720 (WP_172430135.1, 272 aa), KU6B_RS20390 (WP_172430690.1, 208 aa), KU6B_RS24805 (WP_172431147.1, 265 aa), KU6B_RS26705 (WP_043142956.1, 250 aa), KU6B_RS29520 (WP_252979248.1, 126 aa), KU6B_RS29685 (WP_252979314.1, 234 aa), KU6B_RS29760 (WP_252979347.1, 251 aa)
- CypX, Cytochrome P450 (COG2124; EC 1.14.14.46): KU6B_RS01530 (WP_172428802.1, 456 aa), KU6B_RS01865 (WP_172428839.1, 402 aa), KU6B_RS01870 (WP_172428840.1, 386 aa), KU6B_RS07640 (WP_172429423.1, 769 aa), KU6B_RS11670 (WP_172429837.1, 391 aa), KU6B_RS14765 (WP_172430140.1, 449 aa), KU6B_RS22535 (WP_172430901.1, 391 aa)
- BioF, 7-keto-8-aminopelargonate synthetase (COG0156; EC 2.3.1.47): KU6B_RS00470 (WP_172428622.1, 404 aa), KU6B_RS06990 (WP_172429364.1, 395 aa), KU6B_RS07975 (WP_172429459.1, 404 aa), KU6B_RS12540 (WP_043138704.1, 407 aa)
- BioA, Adenosylmethionine-8-amino-7-oxononanoate aminotransferase (COG0161; EC 2.6.1.62): KU6B_RS01105 (WP_172428736.1, 465 aa), KU6B_RS04955 (WP_172429162.1, 445 aa), KU6B_RS05915 (WP_172429262.1, 451 aa), KU6B_RS07855 (WP_172429446.1, 440 aa), KU6B_RS18935 (WP_172430555.1, 456 aa), KU6B_RS20350 (WP_088669615.1, 463 aa), KU6B_RS24800 (WP_172431146.1, 449 aa), KU6B_RS26910 (WP_172431562.1, 438 aa)
- BioB, Biotin synthase (COG0502; EC 2.8.1.6): KU6B_RS10565 (WP_172429724.1, 324 aa)
- BirA2, Biotin-protein ligase (COG0340; EC 6.3.4.15): KU6B_RS09380 (WP_172429603.1, 236 aa), KU6B_RS11435 (WP_172429813.1, 247 aa)
Not found in this genome: BioW (COG1424), BioD (COG0132)
